A KEGG organism pathway
Organism: Actinobacillus lignieresii (Prokaryotes > Bacteria > other Gammaproteobacteria > Actinobacillus)
Derived from the reference map by orthology, which does not show that the pathway is active here.

Reactions:
* Chloroacetaldehyde => Chloroacetic acid. Chloroacetaldehyde + NAD+ + H2O <=> Chloroacetic acid + NADH + H+ (R05286, EC 1.2.1.3). Catalysed by aldehyde dehydrogenase (NAD+): aldA_2 (NCTC10568_02409).
* trans-3-Chloro-2-propene-1-ol => trans-3-Chloroallyl aldehyde. trans-3-Chloro-2-propene-1-ol + NAD+ <=> trans-3-Chloroallyl aldehyde + NADH + H+ (R05233, EC 1.1.1.1). Catalysed by S-(hydroxymethyl)glutathione dehydrogenase / alcohol dehydrogenase: adh1 (NCTC10568_01510); acetaldehyde dehydrogenase / alcohol dehydrogenase: adh2_1 (NCTC10568_00289), adh2_2 (NCTC10568_00290); alcohol dehydrogenase, propanol-preferring: adh3 (NCTC10568_02355).
* trans-3-Chloroallyl aldehyde => trans-3-Chloroacrylic acid. trans-3-Chloroallyl aldehyde + H2O <=> trans-3-Chloroacrylic acid + 2 H+ (R05237, EC 1.2.1.3). Catalysed by aldehyde dehydrogenase (NAD+): aldA_2.
* cis-3-Chloro-2-propene-1-ol => cis-3-Chloroallyl aldehyde. cis-3-Chloro-2-propene-1-ol + NAD+ <=> cis-3-Chloroallyl aldehyde + NADH + H+ (R05234, EC 1.1.1.1). Catalysed by S-(hydroxymethyl)glutathione dehydrogenase / alcohol dehydrogenase: adh1; acetaldehyde dehydrogenase / alcohol dehydrogenase: adh2_1, adh2_2; alcohol dehydrogenase, propanol-preferring: adh3.
* cis-3-Chloroallyl aldehyde => cis-3-Chloroacrylic acid. cis-3-Chloroallyl aldehyde + H2O <=> cis-3-Chloroacrylic acid + 2 H+ (R05238, EC 1.2.1.3). Catalysed by aldehyde dehydrogenase (NAD+): aldA_2.

Name of this pathway: Chloroalkane and chloroalkene degradation - Actinobacillus lignieresii
KEGG pathway alig00625
Class: Metabolism > Xenobiotics biodegradation and metabolism
